Transport reactions in the metabolic network rhea_THEMA of Thermotoga maritima (strain ATCC 43589 / DSM 3109 / JCM 10099 / NBRC 100826 / MSB8)

- glycerol [generic compartment 1] <=> glycerol [generic compartment 2]. Genes: TM_1429
- Mg(2+) [generic compartment 1] <=> Mg(2+) [generic compartment 2]. Genes: TM_0561
- fluoride [generic compartment 1] <=> fluoride [generic compartment 2]. Genes: TM_0020
- Co(2+) [generic compartment 1] <=> Co(2+) [generic compartment 2]. Genes: TM_0561
